A KEGG organism pathway
Organism: Planococcus faecalis (Prokaryotes > Bacteria > Bacilli > Planococcus)
Derived from the reference map by orthology, which does not show that the pathway is active here.

Genes
* AJGP001_05635: phosphopyruvate hydratase [K01689; EC 4.2.1.11]
* AJGP001_11215: polyribonucleotide nucleotidyltransferase [K00962; EC 2.7.7.8]
* AJGP001_05650: ribonuclease R [K12573; EC 3.1.13.1]
* AJGP001_02660: DEAD/DEAH box helicase [K05592; EC 5.6.2.7]
* AJGP001_15455: RNA helicase [K05592; EC 5.6.2.7]
* AJGP001_10470: ATP-dependent DNA helicase [K03654; EC 5.6.2.4]
* AJGP001_15495: DNA helicase RecQ [K03654; EC 5.6.2.4]
* AJGP001_13990: transcription termination factor Rho [K03628]
* AJGP001_11110: ribonuclease Y [K18682; EC 3.1.-.-]
* AJGP001_11185: Zn-dependent hydrolase [K12574; EC 3.1.-.-]
* AJGP001_12010: ribonuclease J [K12574; EC 3.1.-.-]
* AJGP001_06735: 6-phosphofructokinase [K00850; EC 2.7.1.11]
* AJGP001_07570: molecular chaperone DnaK [K04043]
* AJGP001_02865: chaperonin GroL [K04077; EC 5.6.1.7]
* AJGP001_11075: RNA chaperone Hfq [K03666]
* AJGP001_00160: RNA degradosome polyphosphate kinase [K00937; EC 2.7.4.1]

Name of this pathway: RNA degradation - Planococcus faecalis
KEGG pathway pfae03018
Class: Genetic Information Processing > Folding, sorting and degradation
